Organism: Thermoplasmatales archaeon B DKE, genome GCA_016806715.1 (Thermoplasmatota); 3 of 11 orthologous groups of one pathway present.

- SsnA, Cytosine deaminase (COG0402; EC 3.5.4.1): Thermo_00193 (QRF74705.1, 421 aa), Thermo_01061 (QRF75557.1, 347 aa)
  cytosine + H2O + H(+) = uracil + NH4(+)
- NrdA, Ribonucleotide reductase alpha subunit (COG0209; EC 1.17.4.1): Thermo_01314 (QRF75808.1, 782 aa)
  a 2'-deoxyribonucleoside 5'-diphosphate + [thioredoxin]-disulfide + H2O = a ribonucleoside 5'-diphosphate + [thioredoxin]-dithiol
- Udp, Uridine phosphorylase (COG2820; EC 2.4.2.3): Thermo_00996 (QRF75496.1, 253 aa)
  uridine + phosphate = alpha-D-ribose 1-phosphate + uracil
Not found in this genome: Cdd (COG0295), Upp (COG0035), PyrR (COG2065), Udk (COG0572), DeoA (COG0213), NrdB (COG0208), Tdk (COG1435), URH1 (COG1957)

Pathway or system: Pyrimidine salvage.
